A KEGG organism pathway
Organism: Sulfurimonas xiamenensis (Prokaryotes > Bacteria > Campylobacterota > Sulfurimonas)
Derived from the reference map by orthology, which does not show that the pathway is active here.

Reactions:
  2,4-Diamino-6-nitrotoluene <=> 2,4-Diamino-6-hydroxylaminotoluene (R08034, EC 1.12.99.6, 1.2.7.1). Catalysed by pyruvate ferredoxin oxidoreductase alpha subunit: FJR47_08895; pyruvate ferredoxin oxidoreductase beta subunit: FJR47_08890; pyruvate ferredoxin oxidoreductase delta subunit: FJR47_08900; uptake hydrogenase small subunit: FJR47_06675.

Compounds on the reference map, across all species:
4-Cresol; (S)-Methylmalonate semialdehyde; 2,4-Dinitrotoluene; 2,4-Diaminotoluene; Trinitrotoluene; 4-Hydroxylamino-2,6-dinitrotoluene; 2-Hydroxylamino-4,6-dinitrotoluene; 4-Amino-2,6-dinitrotoluene; 2-Amino-4,6-dinitrotoluene; 2,4-Diamino-6-nitrotoluene; 2,6-Diamino-4-nitrotoluene; 2-Amino-4-nitrotoluene; 2,4-Diamino-6-hydroxylaminotoluene; 2,4,6-Triaminotoluene; 2,4,6-Trihydroxytoluene; 2,4-Dihydroxylamino-6-nitrotoluene; 4-Amino-2-hydroxylamino-6-nitrotoluene; 4,4',6,6'-Tetranitro-2,2'-azoxytoluene; 2,4',6,6'-Tetranitro-2',4-azoxytoluene; 2,2',6,6'-Tetranitro-4,4'-azoxytoluene; 2-Amino-5-hydroxyl-4-hydroxylamino-6-nitrotoluene; 4-Acetamido-2-amino-6-nitrotoluene; 4-Methyl-5-nitrocatechol; 2-Hydroxy-5-methylquinone; 2,4,5-Trihydroxytoluene; cis,cis-2,4-Dihydroxy-5-methyl-6-oxo-2,4-hexadienoate; 4-Amino-2-nitrotoluene

The pathway described above: Nitrotoluene degradation - Sulfurimonas xiamenensis
KEGG pathway suln00633
Class: Metabolism > Xenobiotics biodegradation and metabolism

Related pathways:
  Valine, leucine and isoleucine degradation
